Regulon: ORUFI06G29170 targets
Species: Oryza rufipogon
Database: PlantRegMap
Method: promoter scan with the factor's binding motif, no further support

Genes with the motif in their promoter (1358):
ORUFI06G30330, ORUFI04G31050, ORUFI02G10810, ORUFI01G24060, ORUFI04G08140, ORUFI08G22600, ORUFI07G00770, ORUFI10G18440, ORUFI02G06990, EPlORUG00000002286, ORUFI07G14930, ORUFI07G00970, ORUFI04G17500, ORUFI03G23570, ORUFI08G17230, ORUFI01G16180, ORUFI07G12450, ORUFI06G25760, ORUFI11G01310, ORUFI03G17950, ORUFI11G11440, ORUFI01G04570, ORUFI01G44030, ORUFI06G04300, ORUFI04G15690,
ORUFI12G13690, ORUFI06G01070, ORUFI01G04620, ORUFI02G33150, ORUFI04G19070, ORUFI11G00830, ORUFI12G16660, ORUFI06G21840, ORUFI05G08870, ORUFI12G20170, ORUFI01G34220, ORUFI05G02730, ORUFI06G15300, ORUFI05G11340, ORUFI04G26590, ORUFI08G01850, ORUFI07G10130, ORUFI02G04290, ORUFI03G33710, ORUFI01G19970, ORUFI05G22070, ORUFI03G17110, ORUFI06G08720, ORUFI08G00960, ORUFI05G14790,
ORUFI04G10490, EPlORUG00000002315, ORUFI10G18380, ORUFI01G37310, ORUFI05G03050, ORUFI02G15900, EPlORUG00000002798, ORUFI01G04220, ORUFI01G25240, ORUFI03G09300, ORUFI01G04310, ORUFI10G02210, ORUFI01G42880, ORUFI07G16100, ORUFI03G38110, ORUFI03G39390, ORUFI07G22100, ORUFI02G28480, ORUFI07G23940, ORUFI03G07210, ORUFI06G15640, ORUFI11G20910, ORUFI08G09960, ORUFI03G28110, ORUFI01G01940,
ORUFI01G14960, ORUFI11G08120, ORUFI10G11950, ORUFI03G41260, ORUFI02G01300, ORUFI10G12760, ORUFI09G16170, ORUFI02G22270, ORUFI04G04830, ORUFI01G22070, ORUFI10G07610, ORUFI07G05520, ORUFI12G05230, ORUFI10G16860, ORUFI02G34090, ORUFI03G33140, ORUFI11G01280, ORUFI11G22590, EPlORUG00000001442, ORUFI11G04670, ORUFI04G00130, ORUFI09G10940, ORUFI06G12720, ORUFI12G07900, ORUFI04G17980,
ORUFI02G20550, ORUFI11G11320, ORUFI01G31800, ORUFI08G17670, ORUFI01G15550, ORUFI06G03600, ORUFI01G21910, ORUFI11G17560, ORUFI09G21110, ORUFI11G24040, ORUFI03G09730, ORUFI12G15440, EPlORUG00000000961, ORUFI12G14270, ORUFI03G10780, ORUFI10G18890, ORUFI10G11720, ORUFI07G13890, ORUFI07G00960, ORUFI11G24810, ORUFI03G18900, ORUFI12G20180, ORUFI10G19020, ORUFI05G29230, ORUFI12G01700,
ORUFI01G11780, ORUFI09G15590, ORUFI12G02960, ORUFI05G21860, ORUFI08G19240, ORUFI05G01530, ORUFI09G01920, ORUFI05G02450, ORUFI11G00940, ORUFI09G04810, ORUFI04G06090, ORUFI08G24930, ORUFI06G02710, ORUFI12G08430, ORUFI07G05120, ORUFI06G06410, ORUFI03G15070, ORUFI05G24020, ORUFI05G01730, EPlORUG00000002578, ORUFI01G08030, ORUFI11G01950, ORUFI11G04820, ORUFI01G27920, ORUFI07G10350,
ORUFI12G17050, ORUFI04G30820, ORUFI02G04750, ORUFI06G20730, ORUFI03G37330, ORUFI05G28730, ORUFI05G25550, ORUFI04G32660, ORUFI01G42900, ORUFI09G05890, ORUFI07G01640, ORUFI01G05020, ORUFI06G27510, EPlORUG00000000590, ORUFI07G16600, ORUFI02G14620, ORUFI12G13540, ORUFI06G19390, ORUFI06G25300, ORUFI04G14450, ORUFI11G11170, ORUFI12G00200, ORUFI02G14740, ORUFI08G13400, ORUFI04G11080,
ORUFI07G01490, ORUFI08G14890, ORUFI12G20230, ORUFI10G20560, ORUFI05G24290, ORUFI01G43090, ORUFI03G09670, ORUFI11G16900, EPlORUG00000000944, ORUFI05G17350, ORUFI09G05080, ORUFI05G11430, ORUFI02G40150, ORUFI08G13720, ORUFI02G16240, ORUFI06G05650, ORUFI01G23080, ORUFI01G15880, ORUFI04G28790, ORUFI08G18600, ORUFI02G22950, EPlORUG00000001827, ORUFI08G08420, ORUFI05G12510, ORUFI02G37840,
ORUFI09G01350, ORUFI05G21290, ORUFI04G24840, ORUFI02G33350, ORUFI08G06860, ORUFI05G27120, ORUFI12G18470, ORUFI08G12520, ORUFI01G08450, ORUFI01G11050, ORUFI12G04580, ORUFI03G18670, ORUFI05G11860, ORUFI09G07890, ORUFI05G14800, ORUFI11G13660, ORUFI04G10720, ORUFI06G18650, ORUFI02G13680, ORUFI02G14200, ORUFI08G01610, EPlORUG00000001077, ORUFI04G10410, ORUFI10G12840, ORUFI08G21740,
EPlORUG00000003140, EPlORUG00000001350, ORUFI02G01520, ORUFI01G43800, ORUFI06G18090, ORUFI01G01400, ORUFI09G09530, ORUFI11G03190, ORUFI05G04600, ORUFI11G25520, ORUFI04G06530, ORUFI12G06380, ORUFI09G10020, ORUFI04G28740, ORUFI03G40010, ORUFI04G11440, ORUFI03G24010, ORUFI02G17790, ORUFI08G04680, ORUFI05G16380, ORUFI09G08870, ORUFI02G17190, ORUFI07G13080, ORUFI03G00810, ORUFI05G24890,
ORUFI01G44070, ORUFI03G10800, EPlORUG00000000629, ORUFI10G15880, ORUFI09G06430, ORUFI02G13940, ORUFI10G10550, EPlORUG00000001906, ORUFI09G01240, ORUFI04G00370, ORUFI02G15730, ORUFI02G33280, ORUFI02G36910, ORUFI05G06960, ORUFI08G18880, EPlORUG00000002440, ORUFI02G22210, ORUFI09G14800, ORUFI04G04460, EPlORUG00000002934, ORUFI04G07290, EPlORUG00000003175, ORUFI04G27600, ORUFI11G13380, EPlORUG00000002625,
ORUFI06G13010, ORUFI02G08980, ORUFI11G08540, ORUFI06G14780, ORUFI06G15980, ORUFI05G27170, ORUFI12G06870, ORUFI02G14690, ORUFI08G05400, ORUFI01G48310, ORUFI03G01370, ORUFI06G08400, ORUFI12G09670, ORUFI05G29720, ORUFI12G16290, ORUFI01G09220, EPlORUG00000001115, ORUFI03G23910, ORUFI07G00600, ORUFI12G10750, ORUFI01G12250, ORUFI03G40330, ORUFI06G12920, ORUFI08G03950, ORUFI04G09270,
ORUFI12G20850, ORUFI12G06950, ORUFI12G16540, ORUFI07G08870, ORUFI12G16370, ORUFI06G08550, ORUFI01G31480, ORUFI07G28210, ORUFI07G09400, ORUFI03G11860, EPlORUG00000000801, ORUFI06G09620, ORUFI06G04500, ORUFI04G18960, ORUFI04G15260, ORUFI11G12500, ORUFI10G12930, ORUFI02G38030, ORUFI07G24000, ORUFI09G16430, ORUFI09G19470, ORUFI05G14590, ORUFI04G29110, ORUFI01G27140, ORUFI03G31950,
ORUFI11G17710, ORUFI04G30580, ORUFI10G20030, ORUFI01G22990, ORUFI03G19800, ORUFI01G39080, ORUFI09G20130, ORUFI02G25940, ORUFI11G20980, ORUFI06G04850, ORUFI02G32480, EPlORUG00000002390, ORUFI08G10890, ORUFI12G01450, ORUFI11G12020, ORUFI05G13000, ORUFI02G28400, ORUFI04G19260, ORUFI01G49370, ORUFI02G25540, ORUFI01G47310, ORUFI06G18920, ORUFI09G18340, ORUFI05G00440, ORUFI01G30040,
ORUFI11G02030, EPlORUG00000001020, ORUFI03G42960, ORUFI02G39240, ORUFI08G20530, ORUFI05G21880, ORUFI07G03960, ORUFI03G15470, ORUFI07G08500, ORUFI04G08060, ORUFI07G18660, ORUFI06G30190, ORUFI11G17980, ORUFI03G27980, ORUFI09G21870, ORUFI10G18950, ORUFI06G07980, ORUFI03G20540, ORUFI08G19400, ORUFI05G00880, ORUFI03G22200, ORUFI06G15410, ORUFI09G13760, ORUFI02G19770, ORUFI09G11930,
ORUFI06G16800, ORUFI03G23160, ORUFI08G06880, EPlORUG00000002840, ORUFI11G05090, ORUFI11G11550, ORUFI02G21850, ORUFI03G34170, ORUFI11G09220, ORUFI09G20230, ORUFI02G02670, EPlORUG00000002873, ORUFI12G14870, ORUFI04G14340, ORUFI03G03000, ORUFI01G28490, ORUFI05G16990, ORUFI04G04570, ORUFI03G39580, ORUFI10G03500, ORUFI01G27300, ORUFI03G32870, ORUFI08G24070, ORUFI10G04630, ORUFI12G15160,
ORUFI01G08350, ORUFI11G02430, ORUFI04G27930, ORUFI08G19460, ORUFI01G11320, ORUFI03G14240, ORUFI11G15940, ORUFI04G11780, ORUFI05G20500, ORUFI04G28250, ORUFI04G26840, ORUFI12G17550, ORUFI01G11420, ORUFI07G14210, ORUFI06G09070, ORUFI02G21530, ORUFI08G09670, ORUFI09G11800, ORUFI02G18150, ORUFI01G31300, ORUFI01G29000, ORUFI01G36260, ORUFI01G46250, ORUFI01G40260, ORUFI02G00750,
ORUFI07G19480, ORUFI07G26140, ORUFI05G26690, ORUFI02G03680, ORUFI03G15310, ORUFI03G09880, ORUFI07G22670, ORUFI05G02520, ORUFI03G39660, ORUFI09G11020, ORUFI08G25640, EPlORUG00000003051, ORUFI08G03470, ORUFI11G16010, ORUFI10G09580, ORUFI05G09880, ORUFI02G03510, ORUFI02G29060, ORUFI09G06590, ORUFI05G18780, ORUFI11G15710, ORUFI07G17210, ORUFI05G15220, ORUFI04G04600, ORUFI02G23150,
ORUFI05G21840, ORUFI10G06080, ORUFI03G17130, ORUFI01G23330, ORUFI08G11020, ORUFI08G02360, ORUFI05G29560, ORUFI09G20220, ORUFI10G08320, ORUFI01G11890, ORUFI06G03200, ORUFI10G16990, EPlORUG00000001481, EPlORUG00000000602, ORUFI07G20160, ORUFI08G24080, ORUFI06G03380, ORUFI05G07880, EPlORUG00000001531, ORUFI04G04700, ORUFI02G31560, ORUFI04G07150, ORUFI03G40060, ORUFI06G11310, ORUFI11G03650,
ORUFI01G13090, ORUFI02G16850, ORUFI11G09360, ORUFI05G24910, ORUFI05G25080, ORUFI04G28320, ORUFI03G38410, ORUFI03G26630, ORUFI05G12810, ORUFI07G18510, ORUFI02G31550, ORUFI05G22450, ORUFI05G10310, ORUFI06G22780, ORUFI08G01210, ORUFI03G02920, ORUFI11G18820, ORUFI07G20460, ORUFI11G00840, ORUFI03G08990, ORUFI03G11090, ORUFI04G09820, ORUFI06G20050, ORUFI06G27120, ORUFI05G17380,
ORUFI11G18440, ORUFI03G28410, ORUFI11G18330, ORUFI01G32380, ORUFI11G09980, ORUFI05G12000, ORUFI01G04110, ORUFI03G23980, ORUFI01G28090, ORUFI03G36530, ORUFI01G15160, EPlORUG00000003000, ORUFI05G21270, ORUFI04G31620, ORUFI10G07380, ORUFI02G03820, ORUFI07G06750, ORUFI11G14120, ORUFI09G18140, ORUFI12G22210, ORUFI01G29270, ORUFI08G06580, ORUFI02G01290, ORUFI03G08720, ORUFI12G10170,
ORUFI04G14710, ORUFI12G11980, ORUFI11G17420, ORUFI11G01860, ORUFI06G06320, ORUFI08G09040, ORUFI06G26770, ORUFI05G00470, ORUFI03G03550, ORUFI09G04860, ORUFI03G30640, ORUFI04G26890, ORUFI01G07750, ORUFI08G24560, ORUFI07G05500, ORUFI07G14890, ORUFI04G14590, ORUFI07G06400, ORUFI02G10460, EPlORUG00000000870, ORUFI01G28770, ORUFI02G05750, ORUFI07G19870, ORUFI03G33460, ORUFI03G34970,
ORUFI12G13280, EPlORUG00000000311, ORUFI01G24200, ORUFI01G16230, ORUFI07G14330, ORUFI03G15900, ORUFI04G06880, ORUFI07G04760, EPlORUG00000002955, ORUFI09G20350, ORUFI05G23010, ORUFI05G02100, ORUFI03G27000, ORUFI12G12460, ORUFI05G05120, ORUFI03G42910, ORUFI01G02460, ORUFI02G09040, EPlORUG00000001571, ORUFI03G02170, ORUFI12G07410, ORUFI04G11160, ORUFI12G06020, ORUFI04G20200, ORUFI04G07100,
ORUFI12G00990, EPlORUG00000001609, ORUFI10G20610, ORUFI10G12060, ORUFI10G06370, ORUFI04G12740, EPlORUG00000002908, ORUFI02G10570, ORUFI02G30310, ORUFI08G11970, ORUFI11G10370, ORUFI02G22900, ORUFI03G26530, ORUFI08G20560, ORUFI12G20090, ORUFI03G12010, ORUFI05G26540, ORUFI01G01920, ORUFI01G37480, ORUFI10G18990, ORUFI01G30890, ORUFI04G30620, ORUFI07G15860, ORUFI09G02000, ORUFI03G36590,
ORUFI02G25590, ORUFI02G19580, ORUFI08G16090, ORUFI06G17280, ORUFI06G05670, ORUFI03G02990, ORUFI06G15660, ORUFI04G16510, ORUFI09G05350, ORUFI06G02010, ORUFI03G43080, ORUFI01G32150, ORUFI09G20280, ORUFI02G10310, ORUFI05G20550, ORUFI11G14050, ORUFI07G00930, ORUFI11G19270, ORUFI11G24890, ORUFI10G01240, EPlORUG00000003088, ORUFI03G11140, EPlORUG00000000276, ORUFI01G39560, ORUFI01G07540,
ORUFI02G10150, ORUFI01G44360, ORUFI03G21990, ORUFI03G18790, ORUFI08G08410, ORUFI06G16460, ORUFI04G00090, ORUFI03G14330, ORUFI04G20340, ORUFI05G16150, ORUFI12G20990, EPlORUG00000002370, ORUFI06G25240, ORUFI02G32770, ORUFI06G14330, ORUFI05G15390, ORUFI03G25470, ORUFI01G36830, ORUFI04G11150, ORUFI01G47170, ORUFI06G00590, ORUFI06G09750, ORUFI03G42000, ORUFI01G07930, ORUFI05G02460,
ORUFI02G37140, ORUFI02G00710, ORUFI04G19080, ORUFI08G02180, ORUFI12G02810, ORUFI01G12570, ORUFI04G05620, ORUFI03G21950, ORUFI06G19420, EPlORUG00000001286, ORUFI08G01330, ORUFI08G03520, ORUFI01G48150, ORUFI04G18820, ORUFI06G07880, ORUFI08G22500, ORUFI08G13230, ORUFI01G39360, ORUFI10G06910, ORUFI03G31170, ORUFI11G06270, ORUFI10G03240, ORUFI03G41060, ORUFI10G19770, ORUFI02G12410,
ORUFI09G04240, ORUFI01G44140, ORUFI07G19370, ORUFI07G18480, ORUFI01G29210, ORUFI02G05590, ORUFI05G25310, ORUFI12G10300, ORUFI02G22420, ORUFI02G12120, ORUFI11G24800, ORUFI02G10080, ORUFI02G15180, ORUFI04G26470, ORUFI01G14770, ORUFI03G10370, ORUFI09G21680, ORUFI03G17730, ORUFI03G24220, ORUFI06G11740, ORUFI07G16190, EPlORUG00000002854, ORUFI07G12990, ORUFI08G17330, ORUFI06G01930,
ORUFI09G02990, ORUFI03G38760, ORUFI07G02490, ORUFI12G21700, ORUFI11G17200, ORUFI02G31840, ORUFI03G08690, ORUFI06G08650, ORUFI04G08120, ORUFI07G01570, ORUFI07G22380, ORUFI07G22390, ORUFI12G22430, ORUFI02G05560, ORUFI08G20080, ORUFI02G20420, ORUFI01G11560, ORUFI10G18360, ORUFI02G30350, ORUFI02G12840, ORUFI08G06550, ORUFI11G13050, ORUFI12G06970, ORUFI12G13520, ORUFI06G26560,
ORUFI09G19810, ORUFI01G23490, EPlORUG00000000925, ORUFI04G10850, EPlORUG00000001630, ORUFI09G05110, ORUFI02G25000, ORUFI11G18350, ORUFI02G21220, ORUFI05G14680, ORUFI02G00570, ORUFI02G15830, ORUFI02G32860, ORUFI03G40250, ORUFI05G15610, ORUFI07G10440, ORUFI04G09660, ORUFI11G22480, ORUFI04G26410, ORUFI09G15110, ORUFI07G17000, ORUFI04G18580, ORUFI03G22010, ORUFI02G00230, ORUFI09G16640,
ORUFI12G20930, ORUFI01G05880, ORUFI09G15570, ORUFI01G13770, ORUFI03G39010, ORUFI11G00740, ORUFI11G11580, ORUFI12G21300, EPlORUG00000002369, ORUFI07G26070, ORUFI05G22230, ORUFI01G29120, ORUFI10G00350, ORUFI01G47150, ORUFI04G09980, ORUFI02G40230, ORUFI07G05030, ORUFI02G06930, ORUFI02G14480, ORUFI02G15680, ORUFI10G08490, ORUFI05G05130, ORUFI05G04800, ORUFI07G05300, EPlORUG00000002377,
ORUFI01G24930, ORUFI08G04140, ORUFI07G09100, ORUFI07G07870, ORUFI03G04870, ORUFI09G19770, ORUFI07G13050, ORUFI01G33030, ORUFI01G12610, ORUFI01G22350, ORUFI03G02240, ORUFI10G18610, ORUFI04G15340, ORUFI01G19870, ORUFI03G07720, ORUFI11G14830, ORUFI10G15080, ORUFI03G41900, ORUFI08G01600, ORUFI02G02290, ORUFI05G00540, ORUFI11G00710, ORUFI10G09660, ORUFI01G43780, ORUFI12G04980,
ORUFI07G26200, ORUFI08G21020, ORUFI04G28400, ORUFI12G18160, ORUFI11G23360, ORUFI08G11440, ORUFI04G25400, ORUFI02G02900, ORUFI04G13770, ORUFI12G19480, ORUFI07G22710, ORUFI07G10520, ORUFI05G04470, EPlORUG00000001429, ORUFI10G13830, ORUFI03G36320, ORUFI05G16790, ORUFI08G01760, ORUFI02G16820, ORUFI04G27070, ORUFI06G10320, EPlORUG00000003169, ORUFI03G29780, EPlORUG00000000601, ORUFI02G18000,
ORUFI11G02780, ORUFI10G01750, ORUFI04G01630, ORUFI12G03120, ORUFI08G20720, EPlORUG00000002707, ORUFI12G15850, ORUFI08G04030, ORUFI07G14660, ORUFI04G16340, ORUFI12G18410, ORUFI07G22760, ORUFI09G01230, ORUFI08G08780, ORUFI03G29730, ORUFI10G01600, ORUFI01G28450, ORUFI04G18740, ORUFI02G03810, ORUFI10G20370, ORUFI01G12680, ORUFI04G28100, ORUFI03G04990, ORUFI06G14790, ORUFI03G38660,
ORUFI07G22960, ORUFI09G02840, ORUFI08G07770, ORUFI01G44760, ORUFI02G15330, ORUFI04G15240, ORUFI12G07520, ORUFI04G10330, ORUFI07G07970, EPlORUG00000002376, ORUFI11G18510, ORUFI05G28480, ORUFI04G03060, ORUFI07G26100, ORUFI03G11050, ORUFI03G29260, ORUFI08G12880, ORUFI11G07020, ORUFI03G04480, ORUFI06G02520, EPlORUG00000002406, ORUFI01G18980, ORUFI03G06260, ORUFI08G05380, ORUFI10G09670,
ORUFI10G09120, ORUFI02G01220, ORUFI04G23290, ORUFI03G06160, ORUFI02G23620, ORUFI12G19730, ORUFI11G01360, ORUFI07G06030, ORUFI02G02510, ORUFI08G26440, EPlORUG00000001340, ORUFI03G06550, ORUFI06G28590, ORUFI01G15770, ORUFI08G01010, EPlORUG00000000623, ORUFI12G20000, ORUFI02G14340, ORUFI08G06270, EPlORUG00000000433, ORUFI09G22020, ORUFI09G18840, ORUFI11G07940, ORUFI03G21320, ORUFI05G09520,
ORUFI03G07680, ORUFI07G28070, ORUFI02G05160, ORUFI05G21330, ORUFI12G18460, ORUFI04G03330, ORUFI01G23770, ORUFI12G10200, ORUFI05G26500, ORUFI04G09100, ORUFI05G13980, ORUFI06G17880, ORUFI04G15530, ORUFI02G08020, ORUFI04G06180, ORUFI08G21590, ORUFI08G25160, ORUFI03G15400, ORUFI07G02570, ORUFI01G45610, ORUFI11G12090, ORUFI09G09330, ORUFI06G11460, ORUFI02G38370, ORUFI12G22120,
ORUFI05G28060, ORUFI06G15880, EPlORUG00000002706, ORUFI06G17190, ORUFI04G12850, ORUFI12G13940, ORUFI11G11300, ORUFI01G46500, ORUFI03G02180, ORUFI11G01730, ORUFI10G19930, ORUFI03G20200, ORUFI03G05840, ORUFI12G13380, ORUFI12G04260, ORUFI03G01830, ORUFI03G32420, ORUFI12G13200, ORUFI01G11510, ORUFI02G13670, EPlORUG00000002727, ORUFI06G25120, ORUFI02G26920, ORUFI02G36980, ORUFI12G21030,
ORUFI07G03870, EPlORUG00000000902, EPlORUG00000002577, ORUFI01G29730, ORUFI01G08120, ORUFI09G09090, ORUFI11G12180, ORUFI08G04710, ORUFI04G02400, ORUFI01G17470, ORUFI09G16380, ORUFI04G15000, ORUFI03G42170, ORUFI01G14460, ORUFI10G08870, ORUFI07G02380, ORUFI02G14570, EPlORUG00000002961, ORUFI04G07620, ORUFI04G00460, ORUFI01G41160, ORUFI03G02030, ORUFI03G22580, ORUFI06G05970, ORUFI11G04770,
ORUFI11G13000, ORUFI03G23120, ORUFI01G39190, ORUFI02G24040, ORUFI12G13270, ORUFI10G05120, ORUFI01G15560, ORUFI01G48930, ORUFI02G07110, ORUFI08G07350, ORUFI01G48010, ORUFI03G08340, ORUFI10G17910, ORUFI06G13870, ORUFI11G19350, ORUFI08G23920, ORUFI09G01990, ORUFI04G07800, ORUFI06G02890, ORUFI07G05560, ORUFI05G14550, ORUFI08G26330, ORUFI02G35800, ORUFI09G11070, ORUFI03G30550,
ORUFI02G34990, ORUFI01G10240, ORUFI08G12580, ORUFI12G00860, ORUFI05G05330, ORUFI10G11880, ORUFI05G01430, ORUFI09G07750, ORUFI04G08170, ORUFI10G18210, EPlORUG00000001794, ORUFI02G24520, ORUFI12G01890, ORUFI01G31420, ORUFI07G10850, EPlORUG00000002752, ORUFI02G12860, ORUFI04G23610, ORUFI06G00070, ORUFI02G07950, ORUFI07G12330, EPlORUG00000000255, ORUFI12G08120, ORUFI11G22900, ORUFI04G12600,
ORUFI02G25350, ORUFI09G18010, ORUFI01G16100, ORUFI11G03210, ORUFI01G44790, ORUFI04G01350, ORUFI08G08210, ORUFI03G37940, ORUFI03G29000, ORUFI06G02650, ORUFI05G13550, ORUFI05G07540, ORUFI02G27100, ORUFI04G00010, ORUFI07G08180, ORUFI08G20170, ORUFI09G18180, ORUFI01G42560, ORUFI09G07760, EPlORUG00000000689, ORUFI11G15520, ORUFI12G09750, ORUFI04G06520, ORUFI04G13700, ORUFI09G00280,
ORUFI12G20390, ORUFI09G12190, ORUFI01G34420, ORUFI02G31850, ORUFI01G16460, ORUFI01G10060, ORUFI12G02190, ORUFI04G28610, ORUFI02G00360, ORUFI08G26160, ORUFI01G04910, ORUFI01G11130, ORUFI02G26530, ORUFI11G11520, ORUFI08G22800, ORUFI03G12500, ORUFI01G44830, ORUFI03G26870, ORUFI07G02050, ORUFI08G23480, ORUFI03G38620, ORUFI05G24740, EPlORUG00000000158, ORUFI10G09000, ORUFI11G09970,
ORUFI12G22400, ORUFI05G27020, ORUFI02G00310, ORUFI06G18190, ORUFI04G04550, EPlORUG00000001581, ORUFI03G10630, ORUFI02G22360, ORUFI04G11700, ORUFI10G04850, ORUFI03G11430, EPlORUG00000001142, ORUFI04G22280, ORUFI01G02120, ORUFI11G15760, EPlORUG00000002869, EPlORUG00000000547, ORUFI05G15600, ORUFI03G37550, ORUFI07G27320, ORUFI03G17040, ORUFI11G00110, ORUFI12G03750, ORUFI03G27420, ORUFI02G22430,
ORUFI01G21080, ORUFI07G02830, ORUFI10G14850, ORUFI01G03280, ORUFI03G03250, ORUFI12G10120, ORUFI03G02760, ORUFI11G18360, ORUFI06G18590, ORUFI01G33450, ORUFI01G25190, ORUFI01G12190, ORUFI07G06880, ORUFI01G06540, ORUFI03G29680, ORUFI02G23560, ORUFI12G01630, ORUFI01G43540, ORUFI01G05360, ORUFI01G40420, ORUFI12G04170, EPlORUG00000001795, ORUFI07G07330, ORUFI07G06280, ORUFI01G28920,
ORUFI03G10870, ORUFI05G22370, ORUFI10G11650, ORUFI01G20090, ORUFI07G24210, ORUFI04G08390, ORUFI06G17820, ORUFI04G01560, ORUFI07G02160, ORUFI02G13150, ORUFI07G05710, ORUFI05G10400, ORUFI01G17390, ORUFI06G12260, ORUFI12G10210, ORUFI03G07070, ORUFI06G04800, ORUFI08G26320, ORUFI04G21890, ORUFI02G35550, ORUFI06G07310, ORUFI01G44290, ORUFI04G09280, ORUFI04G11510, ORUFI06G08470,
ORUFI04G31720, ORUFI08G04780, ORUFI05G23040, ORUFI04G11600, ORUFI05G18270, ORUFI02G02100, ORUFI02G17120, ORUFI09G14410, ORUFI06G01800, ORUFI02G06390, ORUFI11G09630, ORUFI05G25100, ORUFI04G09800, ORUFI06G02270, ORUFI03G10980, ORUFI02G37310, ORUFI01G03220, ORUFI11G10760, ORUFI07G01460, ORUFI10G01500, ORUFI05G26050, ORUFI07G05590, ORUFI02G17590, EPlORUG00000003023, ORUFI05G27650,
ORUFI03G38480, ORUFI04G30650, ORUFI06G25330, ORUFI08G07550, ORUFI08G08460, ORUFI08G11190, ORUFI03G35610, EPlORUG00000001459, EPlORUG00000002346, ORUFI05G09230, EPlORUG00000001803, ORUFI08G01180, ORUFI05G20570, ORUFI09G04320, ORUFI01G07430, ORUFI10G05580, ORUFI04G15620, ORUFI07G13880, ORUFI02G15380, ORUFI01G03530, ORUFI06G13290, ORUFI03G23740, ORUFI06G06350, ORUFI08G04670, ORUFI03G11110,
ORUFI08G05960, ORUFI09G15010, ORUFI06G22830, ORUFI03G29880, ORUFI07G16760, ORUFI08G04580, ORUFI10G05800, ORUFI09G14190, ORUFI10G17630, ORUFI09G06940, ORUFI08G25310, EPlORUG00000002652, ORUFI06G27480, ORUFI06G02620, ORUFI04G01860, ORUFI04G29890, EPlORUG00000001016, ORUFI08G05640, ORUFI04G17340, ORUFI01G35510, ORUFI03G43530, ORUFI02G00390, ORUFI09G20150, ORUFI02G34470, ORUFI09G16730,
ORUFI08G15200, ORUFI06G01140, ORUFI03G09370, ORUFI01G25600, ORUFI07G04270, ORUFI09G05720, ORUFI03G33180, ORUFI01G25760, ORUFI02G16660, ORUFI01G02050, ORUFI08G03650, EPlORUG00000000540, ORUFI01G37710, ORUFI09G20290, ORUFI11G03160, EPlORUG00000001807, ORUFI12G10700, ORUFI09G02500, ORUFI09G06510, ORUFI06G06180, ORUFI02G13570, ORUFI02G09290, ORUFI09G19200, ORUFI12G16340, ORUFI08G04160,
ORUFI10G18310, ORUFI03G13680, ORUFI07G20500, ORUFI07G03360, ORUFI10G12950, EPlORUG00000002576, ORUFI12G04320, ORUFI09G09490, ORUFI03G40300, ORUFI01G49260, ORUFI01G40760, ORUFI04G19730, ORUFI09G03400, ORUFI10G08370, ORUFI08G03190, ORUFI02G07460, ORUFI03G41990, ORUFI01G00200, ORUFI04G06560, EPlORUG00000002962, ORUFI01G08340, ORUFI04G11880, ORUFI06G22750, ORUFI07G19180, ORUFI06G14830,
ORUFI03G03340, ORUFI11G17930, ORUFI03G31960, ORUFI06G27580, ORUFI11G13650, ORUFI11G14290, EPlORUG00000001572, ORUFI09G00010, ORUFI02G25820, ORUFI04G30560, ORUFI02G15360, ORUFI01G02420, ORUFI08G17590, ORUFI03G18660, ORUFI05G02880, ORUFI01G04470, ORUFI11G20470, ORUFI04G02230, ORUFI07G19780, ORUFI10G21070, ORUFI11G07720, ORUFI01G44430, ORUFI08G14060, ORUFI05G15110, ORUFI01G27650,
ORUFI08G04760, ORUFI06G29220, EPlORUG00000002646, ORUFI09G17750, ORUFI03G21710, ORUFI07G15340, ORUFI05G12160, ORUFI03G31000, ORUFI11G09350, ORUFI08G14540, ORUFI02G15370, ORUFI01G23050, EPlORUG00000002468, ORUFI05G05740, ORUFI03G31480, ORUFI07G14380, ORUFI03G09290, ORUFI06G16690, ORUFI12G02200, ORUFI04G25540, ORUFI03G01700, ORUFI03G34660, ORUFI03G05710, ORUFI06G28910, ORUFI06G22120,
ORUFI03G24970, ORUFI11G15820, ORUFI04G17120, ORUFI01G49070, EPlORUG00000001212, ORUFI07G01430, ORUFI03G00160, ORUFI05G25920, ORUFI01G04880, ORUFI08G03700, ORUFI02G12700, ORUFI01G08180, ORUFI11G12220, ORUFI09G07220, ORUFI09G20210, ORUFI04G30510, ORUFI04G09310, ORUFI09G11670, ORUFI08G24840, ORUFI03G17140, ORUFI11G12850, ORUFI12G02690, EPlORUG00000000037, ORUFI05G10640, ORUFI08G12950,
ORUFI02G23160, ORUFI05G00170, ORUFI06G22090, ORUFI06G00080, ORUFI10G04650, ORUFI10G06800, EPlORUG00000002971, ORUFI09G02090
